Organism: Methylobacterium durans. Proteins placed by automatic annotation (unreviewed entries).

Sub-pathway: S-adenosyl-L-methionine from L-methionine
Step 1 of 1: methionine adenosyltransferase (EC 2.5.1.6). Genes: metK (DK389_10045, A0A2U8W3X4)
  L-methionine + ATP + H2O = S-adenosyl-L-methionine + phosphate + diphosphate [RHEA:21080]

Pathway: S-adenosyl-L-methionine biosynthesis (amino-acid biosynthesis) in Methylobacterium durans.
